Glyoxylate and dicarboxylate metabolism - Bacillus smithii
KEGG pathway bsm00630
Organism: Bacillus smithii (Prokaryotes > Bacteria > Bacilli > Bacillus)
The steps and any description are KEGG's general ones. This genome's genes are matched to them by orthology.
Class: Metabolism > Carbohydrate metabolism

Glyoxylate cycle (module M00012, complete in this genome)
(1) Acetyl-CoA + Oxaloacetate <=> Citrate. Citrate + CoA <=> Acetyl-CoA + H2O + Oxaloacetate (R00351, EC 2.3.3.1, 2.3.3.5). Catalysed by citrate synthase: BSM4216_0639, BSM4216_2852.
(2) Citrate <=> cis-Aconitate. Citrate <=> cis-Aconitate + H2O (R01325, EC 4.2.1.3). Catalysed by aconitate hydratase: BSM4216_1945.
(3) cis-Aconitate <=> Isocitrate. Isocitrate <=> cis-Aconitate + H2O (R01900, EC 4.2.1.3). Catalysed by aconitate hydratase: BSM4216_1945.
(4) Isocitrate => Glyoxylate. Isocitrate <=> Succinate + Glyoxylate (R00479, EC 4.1.3.1). Catalysed by isocitrate/methylisocitrate lyase: BSM4216_3411.
(5) Acetyl-CoA + Glyoxylate <=> (S)-Malate. (S)-Malate + CoA <=> Acetyl-CoA + H2O + Glyoxylate (R00472, EC 2.3.3.9). Catalysed by malate synthase: BSM4216_3412.
(6) (S)-Malate <=> Oxaloacetate. (S)-Malate + NAD+ <=> Oxaloacetate + NADH + H+ (R00342, EC 1.1.1.37). Catalysed by malate dehydrogenase: BSM4216_2849.

Further reactions
- Acetyl-CoA => Acetoacetyl-CoA. 2 Acetyl-CoA <=> CoA + Acetoacetyl-CoA (R00238, EC 2.3.1.9). Catalysed by acetyl-CoA C-acetyltransferase: BSM4216_0389, BSM4216_2113, BSM4216_3706.
- Glycolate + Oxygen <=> Glyoxylate + Hydrogen peroxide (R00475, EC 1.1.3.15). Catalysed by glycolate dehydrogenase FAD-linked subunit: BSM4216_0353, BSM4216_2161; glycolate dehydrogenase iron-sulfur subunit: BSM4216_0354, BSM4216_2162.
- Hydrogen peroxide => Oxygen. 2 Hydrogen peroxide <=> Oxygen + 2 H2O (R00009, EC 1.11.1.6). Catalysed by catalase: BSM4216_1333.
- Glycine => L-Serine. 5,10-Methylenetetrahydrofolate + Glycine + H2O <=> Tetrahydrofolate + L-Serine (R00945, EC 2.1.2.1). Catalysed by glycine hydroxymethyltransferase: BSM4216_3669.
- Hydroxypyruvate => D-Glycerate. D-Glycerate + NAD+ <=> Hydroxypyruvate + NADH + H+ (R01388, EC 1.1.1.26). Catalysed by glyoxylate reductase: BSM4216_1900.
- Glycine => Ammonia. Glycine + Tetrahydrofolate + NAD+ <=> 5,10-Methylenetetrahydrofolate + Ammonia + CO2 + NADH + H+ (R01221, EC 1.4.1.27). Catalysed by glycine cleavage system P protein (glycine dehydrogenase) subunit 1: BSM4216_2536; glycine cleavage system P protein (glycine dehydrogenase) subunit 2: BSM4216_2535; dihydrolipoyl dehydrogenase: BSM4216_0609, BSM4216_1418, BSM4216_2491; glycine cleavage system T protein (aminomethyltransferase): BSM4216_2537; glycine cleavage system H protein: BSM4216_3121.
- Oxalate => Formate. Oxalate <=> Formate + CO2 (R00522, EC 4.1.1.2). Catalysed by oxalate decarboxylase: BSM4216_3794.
- Formate <=> CO2. Formate + NAD+ <=> H+ + CO2 + NADH (R00519, EC 1.17.1.9). Catalysed by formate dehydrogenase major subunit: BSM4216_1328, BSM4216_1742.
- Glycolate => Glyoxylate. Glycolate + Acceptor <=> Glyoxylate + Reduced acceptor (R00476, EC 1.1.99.14). Catalysed by glycolate dehydrogenase FAD-linked subunit: BSM4216_0353, BSM4216_2161; glycolate dehydrogenase iron-sulfur subunit: BSM4216_0354, BSM4216_2162.
- Glycolate <=> Glyoxylate. Glycolate + NAD+ <=> Glyoxylate + NADH + H+ (R00717, EC 1.1.1.26). Catalysed by glyoxylate reductase: BSM4216_1900.
- L-Glutamate => L-Glutamine. ATP + L-Glutamate + Ammonia <=> ADP + Orthophosphate + L-Glutamine (R00253, EC 6.3.1.2). Catalysed by glutamine synthetase: BSM4216_2011.
- D-Glycerate => 2-Phospho-D-glycerate. D-Glycerate + ATP <=> 2-Phospho-D-glycerate + ADP (R08572, EC 2.7.1.165). Catalysed by glycerate 2-kinase: BSM4216_3321.
- Acetate => Acetyl-CoA. ATP + Acetate + CoA <=> AMP + Diphosphate + Acetyl-CoA (R00235, EC 6.2.1.1). Catalysed by acetyl-CoA synthetase: BSM4216_2895, BSM4216_2909.
- N-Formylderivatives => Formate. L-Formylkynurenine + H2O <=> Formate + L-Kynurenine (R01959, EC 3.5.1.9). Catalysed by arylformamidase: BSM4216_2453.
- meso-Tartaric acid <=> 2-Hydroxy-3-oxosuccinate. meso-Tartaric acid + NAD+ <=> 2-Hydroxy-3-oxosuccinate + NADH + H+ (R02545, EC 1.1.1.93). Catalysed by tartrate dehydrogenase/decarboxylase / D-malate dehydrogenase: BSM4216_3317.
- (R,R)-Tartaric acid <=> 2-Hydroxy-3-oxosuccinate. (R,R)-Tartaric acid + NAD+ <=> 2-Hydroxy-3-oxosuccinate + NADH + H+ (R06180, EC 1.1.1.93). Catalysed by tartrate dehydrogenase/decarboxylase / D-malate dehydrogenase: BSM4216_3317.

Compounds on the reference map, across all species
Oxygen; CO2; Ammonia; Pyruvate; Acetyl-CoA; L-Glutamate; 2-Oxoglutarate; Hydrogen peroxide; Acetate; Oxaloacetate; Glycine; Succinate; Glyoxylate; Formate; L-Glutamine; L-Serine; Succinyl-CoA; Propanoyl-CoA; Glycerone phosphate; Butanoyl-CoA; (S)-Malate; Citrate; Glycolate; Hydroxypyruvate; 3-Phospho-D-glycerate; Oxalate; D-Glycerate; Glycolaldehyde; Isocitrate; Oxalyl-CoA; Acetoacetyl-CoA; cis-Aconitate; meso-Tartaric acid; 2-Phospho-D-glycerate; (S)-Methylmalonyl-CoA; Formyl-CoA; Crotonoyl-CoA; Pentanoyl-CoA; (R,R)-Tartaric acid; Dihydroxyfumarate; 2-Phosphoglycolate; 4-Hydroxy-2-oxoglutarate; 2-Hydroxy-3-oxopropanoate; D-Ribulose 1,5-bisphosphate; (R)-Methylmalonyl-CoA; Ethylene glycol; Mesaconate; 3-Ethylmalate; 3-Oxalomalate; 3-Propylmalate; Formyl phosphate; 2-Hydroxy-3-oxoadipate; 2-Hydroxy-3-oxosuccinate; trans-2,3-Epoxysuccinate; (R)-3-Hydroxybutanoyl-CoA; L-threo-3-Methylaspartate; L-Malyl-CoA; L-erythro-3-Methylmalyl-CoA; 2-Methylfumaryl-CoA; N-Formylderivatives; (2S)-Ethylmalonyl-CoA; (2S)-Methylsuccinyl-CoA; (2R)-Ethylmalonyl-CoA; D-Ribulose 1-phosphate

Modules complete in this genome
- Glyoxylate cycle (M00012)
- Glycine cleavage system (M00621)

Related pathways
- Glycolysis / Gluconeogenesis; Citrate cycle (TCA cycle); Pentose phosphate pathway; Ascorbate and aldarate metabolism; Fatty acid degradation; Purine metabolism; Alanine, aspartate and glutamate metabolism; Glycine, serine and threonine metabolism; Pyruvate metabolism; Carbon fixation by Calvin cycle; Vitamin B6 metabolism; Nitrogen metabolism
